A KEGG organism pathway
Organism: Thermobispora bispora (Prokaryotes > Bacteria > Actinomycetota > Thermobispora)
Projected from a reference pathway through KEGG orthologs, so not all of it need apply to this organism.

Reaction sequence 1:
1) Oxaloacetate + Acetyl-CoA <=> Citrate. Citrate + CoA <=> Acetyl-CoA + H2O + Oxaloacetate (R00351, EC 2.3.3.1, 2.3.3.5). Catalysed by citrate synthase: Tbis_0520, Tbis_0663.
2) Citrate <=> Isocitrate. Citrate <=> cis-Aconitate + H2O (R01325, EC 4.2.1.3). Catalysed by aconitate hydratase: Tbis_2276. Then: Isocitrate <=> cis-Aconitate + H2O (R01900, EC 4.2.1.3). Catalysed by aconitate hydratase: Tbis_2276. Alternatively: Citrate <=> Isocitrate (R01324, EC 4.2.1.3). Catalysed by aconitate hydratase: Tbis_2276.
3) Isocitrate => 2-Oxoglutarate. Isocitrate + NADP+ <=> Oxalosuccinate + NADPH + H+ (R01899, EC 1.1.1.42). Catalysed by isocitrate dehydrogenase: Tbis_0665. Then: Oxalosuccinate <=> 2-Oxoglutarate + CO2 (R00268, EC 1.1.1.42). Catalysed by isocitrate dehydrogenase: Tbis_0665. Alternatively: Isocitrate + NADP+ <=> 2-Oxoglutarate + CO2 + NADPH + H+ (R00267, EC 1.1.1.42). Catalysed by isocitrate dehydrogenase: Tbis_0665.

Reaction sequence 2:
1) Pyruvate + Thiamin diphosphate => 2-(alpha-Hydroxyethyl)thiamine diphosphate. Pyruvate + Thiamin diphosphate <=> 2-(alpha-Hydroxyethyl)thiamine diphosphate + CO2 (R00014, EC 1.2.4.1). Catalysed by pyruvate dehydrogenase E1 component: Tbis_2360.
2) 2-(alpha-Hydroxyethyl)thiamine diphosphate + Enzyme N6-(lipoyl)lysine <=> [Dihydrolipoyllysine-residue acetyltransferase] S-acetyldihydrolipoyllysine + Thiamin diphosphate (R03270, EC 1.2.4.1). Catalysed by pyruvate dehydrogenase E1 component: Tbis_2360.
3) [Dihydrolipoyllysine-residue acetyltransferase] S-acetyldihydrolipoyllysine <=> Acetyl-CoA + Enzyme N6-(dihydrolipoyl)lysine. Acetyl-CoA + Enzyme N6-(dihydrolipoyl)lysine <=> CoA + [Dihydrolipoyllysine-residue acetyltransferase] S-acetyldihydrolipoyllysine (R02569, EC 2.3.1.12). Catalysed by pyruvate dehydrogenase E2 component (dihydrolipoyllysine-residue acetyltransferase): Tbis_1269.
* Alternative to steps 1-3: Pyruvate => Acetyl-CoA. Pyruvate + CoA + NAD+ <=> Acetyl-CoA + CO2 + NADH + H+ (R00209, EC 1.2.1.104). Catalysed by pyruvate dehydrogenase E1 component: Tbis_2360; dihydrolipoyl dehydrogenase: Tbis_1270; pyruvate dehydrogenase E2 component (dihydrolipoyllysine-residue acetyltransferase): Tbis_1269. Alternatively: 2 Reduced ferredoxin + Acetyl-CoA + CO2 + 2 H+ <=> 2 Oxidized ferredoxin + Pyruvate + CoA (R01196, EC 1.2.7.11). Catalysed by 2-oxoglutarate/2-oxoacid ferredoxin oxidoreductase subunit alpha: Tbis_0314; 2-oxoglutarate/2-oxoacid ferredoxin oxidoreductase subunit beta: Tbis_0313.
4) Enzyme N6-(dihydrolipoyl)lysine <=> Enzyme N6-(lipoyl)lysine. Enzyme N6-(dihydrolipoyl)lysine + NAD+ <=> Enzyme N6-(lipoyl)lysine + NADH + H+ (R07618, EC 1.8.1.4). Catalysed by dihydrolipoyl dehydrogenase: Tbis_1270.

Reaction sequence 3:
1) Acetyl-CoA + Oxaloacetate <=> Citrate. Reaction R00351 (Tbis_0520, Tbis_0663), as in step 1 of reaction sequence 1.
2) Citrate <=> Isocitrate. Reaction R01325 (Tbis_2276), as in step 2 of reaction sequence 1. Then: Reaction R01900 (Tbis_2276), as in step 2 of reaction sequence 1. Alternatively: Reaction R01324 (Tbis_2276), as in step 2 of reaction sequence 1.
3) Isocitrate => 2-Oxoglutarate. Reaction R01899 (Tbis_0665), as in step 3 of reaction sequence 1. Then: Reaction R00268 (Tbis_0665), as in step 3 of reaction sequence 1. Alternatively: Reaction R00267 (Tbis_0665), as in step 3 of reaction sequence 1.
4) 2-Oxoglutarate + Enzyme N6-(lipoyl)lysine => [Dihydrolipoyllysine-residue succinyltransferase] S-succinyldihydrolipoyllysine. 2-Oxoglutarate + Thiamin diphosphate <=> 3-Carboxy-1-hydroxypropyl-ThPP + CO2 (R00621, EC 1.2.4.2). Catalysed by multifunctional 2-oxoglutarate metabolism enzyme: Tbis_2890. Then: 3-Carboxy-1-hydroxypropyl-ThPP + Enzyme N6-(lipoyl)lysine <=> [Dihydrolipoyllysine-residue succinyltransferase] S-succinyldihydrolipoyllysine + Thiamin diphosphate (R03316, EC 1.2.4.2). Catalysed by multifunctional 2-oxoglutarate metabolism enzyme: Tbis_2890. Alternatively: 2-Oxoglutarate + Enzyme N6-(lipoyl)lysine <=> [Dihydrolipoyllysine-residue succinyltransferase] S-succinyldihydrolipoyllysine + CO2 (R01700, EC 1.2.4.2). Catalysed by multifunctional 2-oxoglutarate metabolism enzyme: Tbis_2890.
5) [Dihydrolipoyllysine-residue succinyltransferase] S-succinyldihydrolipoyllysine <=> Succinyl-CoA + Enzyme N6-(dihydrolipoyl)lysine. Succinyl-CoA + Enzyme N6-(dihydrolipoyl)lysine <=> CoA + [Dihydrolipoyllysine-residue succinyltransferase] S-succinyldihydrolipoyllysine (R02570, EC 2.3.1.61). Catalysed by multifunctional 2-oxoglutarate metabolism enzyme: Tbis_2890.
6) Enzyme N6-(dihydrolipoyl)lysine <=> Enzyme N6-(lipoyl)lysine. Reaction R07618 (Tbis_1270), as in step 4 of reaction sequence 2.
* Alternative to steps 4-5: 2-Oxoglutarate <=> Succinyl-CoA. 2 Reduced ferredoxin + Succinyl-CoA + CO2 + 2 H+ <=> 2 Oxidized ferredoxin + 2-Oxoglutarate + CoA (R01197, EC 1.2.7.11, 1.2.7.3). Catalysed by 2-oxoglutarate/2-oxoacid ferredoxin oxidoreductase subunit alpha: Tbis_0314; 2-oxoglutarate/2-oxoacid ferredoxin oxidoreductase subunit beta: Tbis_0313.
7) Succinyl-CoA <=> Succinate. ATP + Succinate + CoA <=> ADP + Orthophosphate + Succinyl-CoA (R00405, EC 6.2.1.5). Catalysed by succinyl-CoA synthetase alpha subunit: Tbis_0655; succinyl-CoA synthetase beta subunit: Tbis_0654.
8) Succinate <=> Fumarate. Quinone + Succinate <=> Hydroquinone + Fumarate (R02164, EC 1.3.5.1). Catalysed by succinate dehydrogenase flavoprotein subunit: Tbis_3050; succinate dehydrogenase iron-sulfur subunit: Tbis_3051.
9) Fumarate <=> (S)-Malate. (S)-Malate <=> Fumarate + H2O (R01082, EC 4.2.1.2). Catalysed by fumarate hydratase, class I: Tbis_3082; fumarate hydratase, class II: Tbis_3085.
10) (S)-Malate <=> Oxaloacetate. (S)-Malate + NAD+ <=> Oxaloacetate + NADH + H+ (R00342, EC 1.1.1.37). Catalysed by malate dehydrogenase: Tbis_2659.

Further reactions:
* Oxaloacetate => Phosphoenolpyruvate. GTP + Oxaloacetate <=> GDP + Phosphoenolpyruvate + CO2 (R00431, EC 4.1.1.32). Catalysed by phosphoenolpyruvate carboxykinase (GTP): Tbis_3094.
* Oxaloacetate => Phosphoenolpyruvate. ITP + Oxaloacetate <=> IDP + Phosphoenolpyruvate + CO2 (R00726, EC 4.1.1.32). Catalysed by phosphoenolpyruvate carboxykinase (GTP): Tbis_3094.

This pathway is Citrate cycle (TCA cycle) - Thermobispora bispora.
KEGG pathway tbi00020
Class: Metabolism > Carbohydrate metabolism

Modules complete in this genome:
* Citrate cycle, first carbon oxidation, oxaloacetate => 2-oxoglutarate (M00010)
* Gluconeogenesis, oxaloacetate => fructose-6P (M00003)
* Pyruvate oxidation, pyruvate => acetyl-CoA (M00307)
